Organism: Spirodela polyrhiza
Source: MapMan bin assignment (PLAZA 5.0)

Genes assigned to this bin (1):
- Spipo14G0050800

MapMan bin: RNA biosynthesis > RNA polymerase III-dependent transcription > TFIIIb transcription factor complex > component BRF1
Identifier: 15.4.3.1
Parent bin: RNA biosynthesis > RNA polymerase III-dependent transcription > TFIIIb transcription factor complex
